LAG3
Organism: Callithrix jacchus

Ligands in cell-cell communication lists:
CLEC4G: listed by ConnectomeDB2025; inferred from the human pair; PMID 24769443
ENSCJAG00000006670: listed by ConnectomeDB2025; inferred from the human pair; PMID 27708076
FGL1: listed by ConnectomeDB2025; inferred from the human pair; PMID 30580966
LGALS3: listed by ConnectomeDB2025; inferred from the human pair; PMID 25691328